Organism: Glycine max
Source: MapMan bin assignment (MapMan store resource 533)

Genes assigned to this bin (2):
- LOC100780821 (amidase 1)
- LOC100807674 (amidase 1)

MapMan bin: Phytohormone action > auxin > biosynthesis > indole-3-acetamide (IAM) pathway > indole-3-acetamide hydrolase
Identifier: 11.2.1.2.1
Parent bin: Phytohormone action > auxin > biosynthesis > indole-3-acetamide (IAM) pathway
